A KEGG organism pathway
Organism: Myotis myotis (greater mouse-eared bat) (Eukaryotes > Animals > Mammals > Chiroptera)
Derived from the reference map by orthology, which does not show that the pathway is active here.

Interactions and regulation (reference wiring, genes placed by orthology)
- Key: -> activation, -| inhibition, => induced expression, =| repressed expression, --- binding, -+- dissociation, ..> indirect effect, -/- lost interaction, ... state change.
- C2 -> C3
- C3 -> C3AR1
- C3AR1 -> NFKB1/RELA (indirect effect)
- NFKB1/RELA -/- NFKBIA
- NFKB1/RELA => 118679652 [TNF]; IL1B; IL6; IL12A/IL12B; CXCL8/118671044 [IL8]
- C4A -> C3
- C5 -> C5AR1
- C5AR1 -> NFKB1/RELA (indirect effect)
- CD14 -> TLR4
- TLR4 -> the complex of MYD88 + TIRAP
- Ethanol -> C1QA/C1QB/C1QC
- Ethanol -> IL17A (indirect effect)
- IL17A -> the complex of IL17RA + IL17RC
- the complex of IL17RA + IL17RC -> NFKBIA (indirect effect)
- the complex of LY96 + TLR4 -> TICAM1
- TICAM1 -> the complex of TRAF3 + TRAF6
- MYD88 -> the complex of IRAK1 + IRAK4
- the complex of IRAK1 + IRAK4 -> TRAF6
- TRAF6 -> the complex of MAP3K7 + TAB1 + TAB2
- the complex of MAP3K7 + TAB1 + TAB2 -> CHUK/IKBKB/IKBKG (phosphorylation)
- CHUK/IKBKB/IKBKG phosphorylates NFKBIA
- TRAF3 -> the complex of TBK1 + IKBKE
- the complex of TBK1 + IKBKE -> IRF3 (phosphorylation)
- IRF3 => 118667586 [IFNA]; IFNB1
- NFKB1/RELA => 118669814 [CXCL1_2_3]/118669825 [CXCL1_2_3]/118669830 [CXCL1_2_3]
- FASLG -> FAS
- FAS -> FADD
- FADD -> CASP8
- CASP8 -> CASP3
- 118679652 [TNF] -> TNFRSF1A
- TNFRSF1A -> the complex of FADD + TRADD; the complex of RIPK1 + TRADD
- TNFRSF1A -> SREBF1 (indirect effect)
- the complex of FADD + TRADD -> CASP8
- the complex of RIPK1 + TRADD -> the complex of MAP3K7 + TAB3 + TAB2
- the complex of MAP3K7 + TAB3 + TAB2 -> CHUK/IKBKB/IKBKG (phosphorylation)
- SREBF1 -> SREBF1 (indirect effect)
- SREBF1 => FASN; ACACA; SCD/SCD5; LPIN3/LPIN2/LPIN1
- TRA2A/TRA2B/118678878 [TRA2] -> LPIN3/LPIN2/LPIN1
- LPIN3/LPIN2/LPIN1 -> the complex of PPARA + PPARGC1A
- LPIN3/LPIN2/LPIN1 -| SREBF1
- the complex of PPARA + PPARGC1A => CPT1A; ACADVL; ACADM; ACOX3/ACOX1; FABP1
- ADIPOQ -> ADIPOR2/ADIPOR1/118676708 [ADIPOR]
- ADIPOR2/ADIPOR1/118676708 [ADIPOR] -> Calcium cation (indirect effect)
- Calcium cation -> CAMKK2
- CAMKK2 -> PRKAA1 group (PRKAA1, PRKAA2, PRKAB2, PRKAB1, PRKAG1, PRKAG3, PRKAG2, 118666199 [PRKAB]) (phosphorylation)
- PRKAA1 group -> PPARGC1A (phosphorylation)
- PRKAA1 group -| ACACB; ACACA (phosphorylation)
- PRKAA1 group -> NAD+
- PRKAA1 group -| SREBF1 (indirect effect)
- NAD+ -> SIRT1
- Ethanol -| ADIPOR2/ADIPOR1/118676708 [ADIPOR]; PRKAA1 group (indirect effect)
- Ethanol -> NOX4
- NOX4 -> Reactive oxygen species
- Reactive oxygen species -| AKT1/AKT2/AKT3
- Reactive oxygen species -> MAP3K5; MAP2K6/118662418 [MAP2K3]; MAP3K14
- MAP3K5 -> MAP2K4/MAP2K7
- MAP2K4/MAP2K7 -> MAPK9 group (MAPK9, MAPK10, MAPK8, 118652068 [JNK]) (phosphorylation)
- AKT1/AKT2/AKT3 -> CTNNB1 (phosphorylation)
- AKT1/AKT2/AKT3 -| GSK3B (phosphorylation)
- GSK3B -| CTNNB1 (phosphorylation)
- CTNNB1 -> TCF7 group (TCF7, TCF7L1, TCF7L2, LEF1)
- TCF7 group => CCND1
- MAP2K6/118662418 [MAP2K3] -> MAPK11/MAPK13/MAPK14
- MAP3K14 -> CHUK/IKBKB/IKBKG
- NFKBIA -/- RELA/NFKB1
- Acetaldehyde -| PRKAA1 group (indirect effect)
- Malonyl-CoA -| CPT1A/CPT1B/CPT1C
- Reactive oxygen species -| PRKAA1 group (indirect effect)

Genes
- 118671686: alcohol dehydrogenase class-3 isoform X1 [K00121; EC 1.1.1.284, 1.1.1.1]
- 118675240: LOW QUALITY PROTEIN: alcohol dehydrogenase class-3-like [K00121; EC 1.1.1.284, 1.1.1.1]
- ALDH3A2 (118649364): aldehyde dehydrogenase family 3 member A2 isoform X1 [K00128; EC 1.2.1.3]
- ALDH16A1 (118655366): aldehyde dehydrogenase family 16 member A1 isoform X1 [K00128; EC 1.2.1.3]
- ALDH1B1 (118667293): aldehyde dehydrogenase X, mitochondrial [K00128; EC 1.2.1.3]
- ALDH2 (118678500): aldehyde dehydrogenase, mitochondrial [K00128; EC 1.2.1.3]
- ALDH9A1 (118672934): 4-trimethylaminobutyraldehyde dehydrogenase [K00149; EC 1.2.1.47, 1.2.1.3]
- ACOX3 (118666083): peroxisomal acyl-coenzyme A oxidase 3 [K00232; EC 1.3.3.6]
- ACOX1 (118671140): peroxisomal acyl-coenzyme A oxidase 1 isoform X1 [K00232; EC 1.3.3.6]
- ACADM (118676294): medium-chain specific acyl-CoA dehydrogenase, mitochondrial isoform X1 [K00249; EC 1.3.8.7]
- SCD (118669851): acyl-CoA desaturase [K00507; EC 1.14.19.1]
- SCD5 (118670632): stearoyl-CoA desaturase 5 [K00507; EC 1.14.19.1]
- FASN (118671637): fatty acid synthase [K00665; EC 2.3.1.85]
- C2 (118679566): complement C2 [K01332; EC 3.4.21.43]
- ACACB (118678332): acetyl-CoA carboxylase 2 isoform X1 [K01946; EC 6.4.1.2, 6.3.4.14, 2.1.3.15]
- CTNNB1 (118668371): catenin beta-1 isoform X1 [K02105]
- CASP3 (118650210): caspase-3 isoform X1 [K02187; EC 3.4.22.56]
- FADD (118665178): FAS-associated death domain protein [K02373]
- NFKB1 (118671867): nuclear factor NF-kappa-B p105 subunit isoform X1 [K02580]
- TCF7 (118657631): transcription factor 7 isoform X1 [K02620]
- RIPK1 (118675368): receptor-interacting serine/threonine-protein kinase 1 [K02861; EC 2.7.11.1]
- GSK3B (118675932): glycogen synthase kinase-3 beta isoform X1 [K03083; EC 2.7.11.26]
- 118679652: tumor necrosis factor superfamily, member 2 [K03156]
- TNFRSF1A (118649937): tumor necrosis factor receptor superfamily member 1A [K03158]
- TRADD (118674287): tumor necrosis factor receptor type 1-associated DEATH domain protein isoform X1 [K03171]
- TRAF3 (118655021): TNF receptor-associated factor 3 isoform X1 [K03174]
- TRAF6 (118665127): TNF receptor-associated factor 6 [K03175; EC 2.3.2.27]
- C1QA (118677144): complement C1q subcomponent subunit A [K03986]
- C1QB (118677075): complement C1q subcomponent subunit B [K03987]
- C1QC (118677118): complement C1q subcomponent subunit C isoform X1 [K03988]
- C4A (118679563): complement C4-A [K03989]
- C3 (118658864): LOW QUALITY PROTEIN: complement C3 [K03990]
- C5 (118667117): complement C5 isoform X1 [K03994]
- C3AR1 (118651637): C3a anaphylatoxin chemotactic receptor [K04009]
- C5AR1 (118652814): C5a anaphylatoxin chemotactic receptor 1 [K04010]
- FASLG (118673639): tumor necrosis factor ligand superfamily member 6 [K04389]
- FAS (118669989): tumor necrosis factor receptor superfamily member 6 isoform X1 [K04390]
- CD14 (118659273): monocyte differentiation antigen CD14 [K04391]
- CASP8 (118661495): caspase-8 isoform X1 [K04398; EC 3.4.22.61]
- TAB1 (118650066): TGF-beta-activated kinase 1 and MAP3K7-binding protein 1 isoform X1 [K04403]
- TAB2 (118659738): TGF-beta-activated kinase 1 and MAP3K7-binding protein 2 isoform X1 [K04404]
- MAP3K5 (118659758): mitogen-activated protein kinase kinase kinase 5 isoform X1 [K04426; EC 2.7.11.25]
- MAP3K7 (118659996): mitogen-activated protein kinase kinase kinase 7 isoform X1 [K04427; EC 2.7.11.25]
- MAP2K4 (118672164): dual specificity mitogen-activated protein kinase kinase 4 isoform X1 [K04430; EC 2.7.12.2]
- MAP2K7 (118659182): dual specificity mitogen-activated protein kinase kinase 7 isoform X1 [K04431; EC 2.7.12.2]
- 118662418: dual specificity mitogen-activated protein kinase kinase 3-like [K04432; EC 2.7.12.2]
- MAP2K6 (118672023): dual specificity mitogen-activated protein kinase kinase 6 isoform X1 [K04433; EC 2.7.12.2]
- 118652068: mitogen-activated protein kinase 9-like [K04440; EC 2.7.11.24]
- MAPK9 (118657754): mitogen-activated protein kinase 9 isoform X1 [K04440; EC 2.7.11.24]
- MAPK10 (118670993): mitogen-activated protein kinase 10 isoform X1 [K04440; EC 2.7.11.24]
- MAPK8 (118679322): mitogen-activated protein kinase 8 isoform X1 [K04440; EC 2.7.11.24]
- MAPK11 (118657384): mitogen-activated protein kinase 11 isoform X1 [K04441; EC 2.7.11.24]
- MAPK13 (118660246): mitogen-activated protein kinase 13 [K04441; EC 2.7.11.24]
- MAPK14 (118660247): mitogen-activated protein kinase 14 isoform X1 [K04441; EC 2.7.11.24]
- AKT1 (118655031): RAC-alpha serine/threonine-protein kinase isoform X1 [K04456; EC 2.7.11.1]
- AKT2 (118674834): RAC-beta serine/threonine-protein kinase [K04456; EC 2.7.11.1]
- AKT3 (118678909): RAC-gamma serine/threonine-protein kinase isoform X1 [K04456; EC 2.7.11.1]
- MAP3K14 (118671685): mitogen-activated protein kinase kinase kinase 14 isoform X1 [K04466; EC 2.7.11.25]
- CHUK (118669852): inhibitor of nuclear factor kappa-B kinase subunit alpha isoform X1 [K04467; EC 2.7.11.10]
- TCF7L1 (118668800): transcription factor 7-like 1 isoform X1 [K04490]
- TCF7L2 (118669739): transcription factor 7-like 2 isoform X1 [K04491]
- LEF1 (118673131): lymphoid enhancer-binding factor 1 isoform X1 [K04492]
- CCND1 (118665181): G1/S-specific cyclin-D1 isoform X1 [K04503]
- IL1B (118657544): interleukin-1 beta [K04519]
- MYD88 (118668344): myeloid differentiation primary response protein MyD88 isoform X1 [K04729]
- IRAK1 (118654047): interleukin-1 receptor-associated kinase 1 isoform X1 [K04730; EC 2.7.11.1]
- IRAK4 (118649743): interleukin-1 receptor-associated kinase 4 isoform X1 [K04733; EC 2.7.11.1]
- NFKBIA (118677878): NF-kappa-B inhibitor alpha [K04734]
- RELA (118665292): transcription factor p65 [K04735]
- IL17RA (118649946): interleukin-17 receptor A isoform X1 [K05164]
- IL17RC (118668045): interleukin-17 receptor C isoform X1 [K05166]
- 118662994: lipopolysaccharide-binding protein-like [K05399]
- LBP (118663569): lipopolysaccharide-binding protein isoform X1 [K05399]
- LY96 (118670948): lymphocyte antigen 96 isoform X1 [K05400]
- TIRAP (118678493): toll/interleukin-1 receptor domain-containing adapter protein [K05403]
- IL6 (118666134): interleukin-6 [K05405]
- IL12A (118675787): interleukin-12 subunit alpha [K05406]
- TBK1 (118651925): serine/threonine-protein kinase TBK1 isoform X1 [K05410; EC 2.7.11.10]
- IRF3 (118655420): interferon regulatory factor 3 isoform X1 [K05411]
- 118667586: interferon omega-1-like [K05414]
- IFNB1 (118666805): interferon beta [K05415]
- IL12B (118659025): interleukin-12 subunit beta [K05425]
- IL17A (118659859): interleukin 17A [K05489]
- 118669814: growth-regulated protein homolog gamma-like [K05505]
- 118669825: growth-regulated protein homolog gamma-like [K05505]
- 118669830: growth-regulated protein homolog gamma-like [K05505]
- TICAM1 (118658886): TIR domain-containing adapter molecule 1 [K05842]
- SREBF1 (118649348): sterol regulatory element-binding protein 1 isoform X1 [K07197]
- PRKAA1 (118656158): 5'-AMP-activated protein kinase catalytic subunit alpha-1 isoform X1 [K07198; EC 2.7.11.31]
- PRKAA2 (118677140): 5'-AMP-activated protein kinase catalytic subunit alpha-2 isoform X1 [K07198; EC 2.7.11.31]
- 118666199: 5'-AMP-activated protein kinase, regulatory beta subunit [K07199]
- PRKAB2 (118673358): 5'-AMP-activated protein kinase subunit beta-2 isoform X1 [K07199]
- PRKAB1 (118678171): 5'-AMP-activated protein kinase subunit beta-1 [K07199]
- PRKAG1 (118650976): 5'-AMP-activated protein kinase subunit gamma-1 [K07200]
- PRKAG3 (118661979): 5'-AMP-activated protein kinase subunit gamma-3 isoform X1 [K07200]
- PRKAG2 (118679408): 5'-AMP-activated protein kinase subunit gamma-2 isoform X1 [K07200]
- FOXO1 (118649960): forkhead box protein O1 [K07201]
- PPARGC1A (118667239): peroxisome proliferator-activated receptor gamma coactivator 1-alpha [K07202]
- IKBKB (118650776): inhibitor of nuclear factor kappa-B kinase subunit beta isoform X1 [K07209; EC 2.7.11.10]
- IKBKG (118653690): NF-kappa-B essential modulator isoform X1 [K07210]
- IKBKE (118672786): inhibitor of nuclear factor kappa-B kinase subunit epsilon isoform X1 [K07211; EC 2.7.11.10]
- PPARA (118651250): peroxisome proliferator-activated receptor alpha isoform X1 [K07294]
- ADIPOQ (118675294): adiponectin isoform X1 [K07296]
- ADIPOR2 (118649949): adiponectin receptor [K07297]
- ADIPOR1 (118653156): adiponectin receptor [K07297]
- 118676708: adiponectin receptor [K07297]
- CAMKK2 (118678237): calcium/calmodulin-dependent protein kinase kinase 2 isoform X1 [K07359; EC 2.7.11.17]
- 118669676: cytochrome P450 2E1 [K07415; EC 1.14.14.-]
- FABP1 (118669493): fatty acid-binding protein, liver [K08750]
- CPT1A (118665190): carnitine O-palmitoyltransferase 1, liver isoform isoform X1 [K08765; EC 2.3.1.21]
- FOXO3 (118659794): forkhead box protein O3 [K09408]
- ACADVL (118672042): very long-chain specific acyl-CoA dehydrogenase, mitochondrial [K09479; EC 1.3.8.9]
- CXCL8 (118670543): interleukin-8 [K10030]
- 118671044: C-X-C motif chemokine 15-like [K10030]
- TLR4 (118667106): toll-like receptor 4 [K10160]
- ACACA (118671691): acetyl-CoA carboxylase 1 isoform X1 [K11262; EC 6.4.1.2, 6.3.4.14, 2.1.3.15]
- SIRT1 (118670064): NAD-dependent protein deacetylase sirtuin-1 isoform X1 [K11411; EC 2.3.1.286]
- TAB3 (118653678): TGF-beta-activated kinase 1 and MAP3K7-binding protein 3 isoform X1 [K12793]
- TRA2A (118666121): transformer-2 protein [K12897]
- TRA2B (118677321): transformer-2 protein [K12897]
- 118678878: transformer-2 protein [K12897]
- 118671713: alcohol dehydrogenase E chain [K13951; EC 1.1.1.1]
- ADH1C (118671718): alcohol dehydrogenase 1C [K13951; EC 1.1.1.1]
- 118671722: all-trans-retinol dehydrogenase [NAD(+)] ADH7 [K13951; EC 1.1.1.1]
- 118671709: alcohol dehydrogenase 6-like [K13952; EC 1.1.1.1]
- 118671694: all-trans-retinol dehydrogenase [NAD(+)] ADH4-like [K13980; EC 1.1.1.1]
- 118671696: all-trans-retinol dehydrogenase [NAD(+)] ADH4-like isoform X1 [K13980; EC 1.1.1.1]
- ALDH7A1 (118656151): alpha-aminoadipic semialdehyde dehydrogenase isoform X1 [K14085; EC 1.2.1.31, 1.2.1.8, 1.2.1.3]
- LPIN3 (118663294): phosphatidate phosphatase LPIN3 isoform X1 [K15728; EC 3.1.3.4]
- LPIN2 (118663520): phosphatidate phosphatase LPIN2 isoform X1 [K15728; EC 3.1.3.4]
- LPIN1 (118669270): phosphatidate phosphatase LPIN1 isoform X1 [K15728; EC 3.1.3.4]
- CPT1B (118657394): carnitine O-palmitoyltransferase 1, muscle isoform isoform X1 [K19523; EC 2.3.1.21]
- CPT1C (118655432): carnitine O-palmitoyltransferase 1, brain isoform isoform X1 [K19524; EC 2.3.1.21]
- NOX4 (118664537): NADPH oxidase 4 isoform X1 [K21423; EC 1.6.3.-]

The pathway described above: Alcoholic liver disease - Myotis myotis (greater mouse-eared bat)
KEGG pathway mmyo04936
Class: Human Diseases > Endocrine and metabolic disease
